Cellular respiration > oxidative phosphorylation > cytochrome c oxidase complex > accessory assembly components > membrane insertase component COX18/Oxa1
Cucumis sativus, MapMan bin assignment (MapMan store resource 536)

Identifier: 2.4.5.3.6
Parent bin: Cellular respiration > oxidative phosphorylation > cytochrome c oxidase complex > accessory assembly components

Genes assigned to this bin (1):
- csav3_4g006570
